esterified suberin biosynthesis

Organism: Oropetium thomaeum
Source: OthomaeumCyc enzyme list, placed on PMN pathways by enzyme name (computationally predicted pathway/genome database)

Reaction steps:
1. feruloyl-CoA + 16-hydroxypalmitate => coenzyme A + 16-feruloyloxypalmitate (EC 2.3.1.188; RXN-10749)
   enzyme: omega-hydroxypalmitate O-feruloyl transferase, encoded by Oropetium_20150105_21492, Oropetium_20150105_09821, Oropetium_20150105_27462

Genes (3): Oropetium_20150105_21492, Oropetium_20150105_09821, Oropetium_20150105_27462

Identifier: PWY-7120
Pathway class: Metabolic Clusters; Plant Cell Structures
Linked pathways: 16-hydroxypalmitate -> suberin monomers biosynthesis
Evidence in the reference record: experimental
References: PMID 19759341, 19846769, 17259262

Summary (from the reference record of this pathway):
Suberin is a polymeric plant cell wall constituent mainly found in the epidermal tissues of underground plant parts. Suberin consists of two domains, a polyaromatic and a polyaliphatic domain. The polyaromatics are predominately located within the primary cell wall, and the polyaliphatics are located between the primary cell wall and the plasmalemma. The two domains are supposed to be cross-linked. Esterification of the different aliphatic monomers to the aromatic components and glycerol may be an important means of achieving the cross-linking that is required to form a protective hydrophobic polymeric matrix [PMID 19846769].
